# MAPK signaling pathway - Eucyclogobius newberryi (tidewater goby)
KEGG pathway eny04010
Organism: Eucyclogobius newberryi (tidewater goby) (Eukaryotes > Animals > Fishes > other Teleostei)
Derived from the reference map by orthology, which does not show that the pathway is active here.
Class: Environmental Information Processing > Signal transduction

[Interactions and regulation (reference wiring, genes placed by orthology)]
* 3',5'-Cyclic AMP activates rapgef2b and prkacba group (prkacba, prkacbb, 140358389 [PKA], 140377229 [PKA]).
* rapgef2b activates kras group (kras, rras2, 140349218 [HRAS], 140357978 [KRAS], 140348337 [MRAS]).
* kras group activates braf, raf1a and araf.
* araf activates map2k1 and map2k2a by phosphorylation.
* map2k2a phosphorylates mapk1/mapk3.
* mapk1/mapk3 binds lamtor3.
* mapk1/mapk3 phosphorylates mapta, stmn1b/140361635 [STMN1], pla2g4ab group (pla2g4ab, 140345269 [PLA2G4], 140345285 [PLA2G4], 140357877 [PLA2G4]), mknk1/mknk2b, rps6kal group (rps6kal, rps6ka1, rps6ka2, 140364374 [RPS6KA]), elk1, elk4 and the complex of myca + max/140370392 [MAX].
* lamtor3 binds map2k1 and map2k2a.
* map2k1 phosphorylates mapk1/mapk3.
* rps6kal group phosphorylates atf4b/atf4a.
* mknk1/mknk2b phosphorylates atf4b/atf4a.
* raf1a phosphorylates map2k1 and map2k2a.
* braf phosphorylates map2k1 and map2k2a.
* prkacba group phosphorylates rap1aa/140365979 [RAP1A]/140367405 [RAP1B].
* rap1aa/140365979 [RAP1A]/140367405 [RAP1B] activates braf.
* Diacylglycerol activates prkcab group (prkcab, prkcaa, prkcbb, prkcg, 140377102 [PRKCB]) and prkacba group.
* prkcab group phosphorylates kras group and raf1a.
* cacna1aa group (cacna1aa, cacna1ab, cacna1ba, cacna1c, cacna1db, cacna1da, cacna1ea, cacna1fb, cacna1g, cacna1ha, cacna1ia, cacna2d1a, cacna2d2a, cacna2d3a, cacna2d4a, cacnb1, cacnb2a, cacng2a, cacng3b, cacng3a, cacng5b, cacng6b, cacng7a, cacng7b, cacng8a, cacng8b, 140366953 [CACNA1B], 140356588 [CACNA1E], 140362574 [CACNA1F], 140377342 [CACNA1I], 140363429 [CACNA1S], 140348520 [CACNA2D1], 140365814 [CACNA2D2], 140365785 [CACNA2D3], 140348660 [CACNA2D4], 140377476 [CACNG4], 140378122 [CACNG5], 140362187 [CACNG6]) is linked to rasgrf1/rasgrf2b/rasgrf2a and rasgrp4 group (rasgrp4, rasgrp3, 140370376 [RASGRP1], 140371760 [RASGRP2]) via Calcium cation.
* rasgrp4 group activates kras group.
* rasgrf1/rasgrf2b/rasgrf2a activates kras group.
* egf group (egf, tgfa, fgf1a, fgf2, fgf17, fgf5, fgf20b, fgf24, fgf16, fgf22, fgf18a, fgf9, fgf6b, fgf10a, fgf8b, fgf7, fgf4, fgf3, fgf19, fgf21, fgf23, ngfa, ngfb, bdnf, ntf3, ins, igf1, igf2b, pdgfab, pdgfc, pdgfd, kitlga, vegfba, vegfab, vegfaa, pgfb, vegfc, vegfd, hgfb, hgfa, angpt1, angpt4, angpt2a, efna5b, efna3a, efna2a, efna1b, gdnfa, artnb, 140347179 [EREG], 140360212 [FGF1], 140346556 [FGF], 140348501 [FGF], 140349066 [FGF], 140351329 [FGF], 140377205 [FGF], 140349426 [FGF23], 140360269 [INS], 140368055 [KITLG], 140362683 [VEGFC_D], 140362014 [EFNA], 140367336 [EFNA], 140374565 [EFNA], 140346844 [GDNF], 140356042 [NRTN]) activates egfra group (egfra, erbb2, erbb3b, erbb3a, fgfr1a, fgfr1b, fgfr2, fgfr3, fgfr4, ngfra, ngfrb, nradd, ntrk1, ntrk2a, ntrk2b, insrb, insra, igf1rb, pdgfra, pdgfrb, kita, kitb, flt3, kdrl, flt1, flt4, kdr, met, epha2b, epha2a, ret, 140364910 [EGFR], 140370130 [FGFR2], 140355543 [PDGFRB], 140354467 [CSF1R]).
* gna12a group (gna12a, gng12b, gng12a, 140357705 [GNG12]) activates rasa2.
* rasa2 inhibits kras group.
* sos2 binds grb2b/140377711 [GRB2].
* sos2 activates kras group.
* grb2b/140377711 [GRB2] binds egfra group.
* nf1a inhibits kras group.
* 140347503 [RASA1] inhibits kras group.
* ptprr group (ptprr, ptpn5, dusp3a, 140363103 [PTPN7], 140358603 [DUSP3]) inhibits mapk1/mapk3 by dephosphorylation.
* dusp1 group (dusp1, dusp8a, dusp16, dusp4, dusp5, dusp6, dusp10, 140361353 [DUSP2S], 140362769 [DUSP2S]) inhibits mapk1/mapk3 by dephosphorylation.
* 140359361 [HSPA1_6_8]/140359362 [HSPA1_6_8]/140359366 [HSPA1_6_8] inhibits mapk8a group (mapk8a, mapk9, mapk10, mapk8b).
* mapk8a group binds mapk8ip3 and crkl/crk/140361279 [CRK].
* mapk8a group phosphorylates jun/140356284 [JUN], 140353811 [JUND]/140356701 [JUND], elk1 and tp53.
* mapk8a group inhibits nfatc1/140373887 [NFATC1] and nfatc3b/nfatc3a by phosphorylation.
* 140351289 [PPP3R] dephosphorylates nfatc1/140373887 [NFATC1] and nfatc3b/nfatc3a.
* rac1a group (rac1a, cdc42, cdc42l, rac3b, 140362844 [CDC42], 140378274 [RAC2]) activates pak2b/140370410 [PAK2].
* pak2b/140370410 [PAK2] phosphorylates map3k2/map3k3/map3k22.
* map3k9/map3k10/map3k21 phosphorylates map2k7.
* map2k7 binds mapk8ip3.
* map2k7 phosphorylates mapk8a group.
* ppm1nb/ppm1aa/ppm1na inhibits map2k6/140379563 [MAP2K6], map2k7 and map2k4a by dephosphorylation.
* map2k4a binds mapk8ip3, crkl/crk/140361279 [CRK], flna and 140374750 [ARRB].
* map2k4a phosphorylates mapk8a group.
* map2k6/140379563 [MAP2K6] phosphorylates mapk12a group (mapk12a, mapk13, mapk14a, mapk11, mapk12b, 140363161 [P38]).
* mapk12a group phosphorylates atf2, elk1, tp53, elk4, ddit3, max/140370392 [MAX], mef2cb/mef2ca, mapkapk5, mapkapk3/140365158 [MAPKAPK2]/140366052 [MAPKAPK3] and rps6ka5/rps6ka4.
* rps6ka5/rps6ka4 phosphorylates atf4b/atf4a.
* mapkapk3/140365158 [MAPKAPK2]/140366052 [MAPKAPK3] phosphorylates hspb1/140368429 [HSPB1] and atf4b/atf4a.
* mapkapk5 phosphorylates hspb1/140368429 [HSPB1].
* mapk8ip1b/140349375 [MAPK8IP1] binds mapk8a group, map2k7 and 140371792 [MAP3K11].
* 140371792 [MAP3K11] binds mapk8ip3.
* 140371792 [MAP3K11] phosphorylates map2k7.
* dusp8a group (dusp8a, dusp16, dusp4, dusp5, dusp10, 140361353 [DUSP2S], 140362769 [DUSP2S]) inhibits mapk8a group and mapk12a group by dephosphorylation.
* mecom inhibits mapk8a group.
* tnfa activates tnfrsf1a.
* tnfrsf1a is linked to tradd (relation type not given).
* tradd activates traf2a/traf2b/140367774 [TRAF2].
* tradd indirectly activates 140346455 [CASP3]/140354763 [CASP3].
* 140346455 [CASP3]/140354763 [CASP3] activates 140365379 [STK4] and pak2b/140370410 [PAK2].
* traf2a/traf2b/140367774 [TRAF2] activates map4k2, map3k5/140374133 [MAP3K5] and tab1.
* tab1 activates map3k7/140371108 [MAP3K7].
* map3k7/140371108 [MAP3K7] phosphorylates map3k14a/map3k14b, ikbkb/140351091 [IKBKA]/140351498 [IKBKA], map2k6/140379563 [MAP2K6] and nlk1/nlk2.
* ikbkb/140351091 [IKBKA]/140351498 [IKBKA] acts indirectly on nfkb1/nfkb2/rela.
* map3k14a/map3k14b acts indirectly on nfkb1/nfkb2/rela.
* map3k14a/map3k14b phosphorylates ikbkb/140351091 [IKBKA]/140351498 [IKBKA].
* map3k5/140374133 [MAP3K5] phosphorylates map2k6/140379563 [MAP2K6].
* 140346383 [IL1B] activates il1rl2/140372023 [IL1RAP].
* il1rl2/140372023 [IL1RAP] activates myd88.
* myd88 activates irak1/irak4.
* irak1/irak4 indirectly activates traf6.
* traf6 binds tab1.
* cd40lg/faslg activates fas.
* fas activates daxx.
* daxx activates map3k5/140374133 [MAP3K5].
* tgfb1a group (tgfb1a, tgfb5, tgfb2, tgfb3, 140357448 [TGFB3]) activates tgfbr2l group (tgfbr2l, tgfbr2b, tgfbr1b, 140362045 [TGFBR2]).
* tgfbr2l group activates daxx.
* map3k13 phosphorylates map2k7.
* map3k20b/map3k20a phosphorylates map2k7.
* akt3a group (akt3a, akt1, akt3b, 140361150 [AKT], 140367543 [AKT]) inhibits map3k5/140374133 [MAP3K5] and map2k4a by phosphorylation.
* ptprr group inhibits mapk8a group and mapk12a group by dephosphorylation.
* gadd45ga group (gadd45ga, 140353915 [GADD45], 140356682 [GADD45], 140370831 [GADD45]) activates map3k4.
* map3k4 activates map2k6/140379563 [MAP2K6] by phosphorylation.
* tab2 binds traf6.
* tab2 activates map3k7/140371108 [MAP3K7].
* ecsit binds traf6.
* taok3a group (taok3a, taok3b, taok2b, taok1a, 140358136 [TAO], 140360562 [TAO]) activates map2k6/140379563 [MAP2K6] by phosphorylation.
* ppm1ba/ppm1bb inhibits map3k7/140371108 [MAP3K7] by dephosphorylation.
* ppp5c inhibits map3k5/140374133 [MAP3K5] by dephosphorylation.
* map2k5 phosphorylates mapk7.
* mapk7 phosphorylates nr4a1/140365934 [NR4A1].

[Genes]
* 140346455: caspase-3-like [K02187; EC 3.4.22.56]
* 140354763: caspase-3-like [K02187; EC 3.4.22.56]
* daxx (140362159): death-associated protein 6 [K02308]
* nfkb1 (140365185): nuclear factor NF-kappa-B p105 subunit [K02580]
* ngfa (140363346): nerve growth factor, beta [K02582]
* ngfb (140365585): nerve growth factor, beta [K02582]
* ngfra (140358240): tumor necrosis factor receptor superfamily member 16 [K02583]
* ngfrb (140369038): tumor necrosis factor receptor superfamily member 16 [K02583]
* nradd (140374386): tumor necrosis factor receptor superfamily member 16 [K02583]
* prkcab (140358494): classical protein kinase C alpha type [K02677; EC 2.7.11.13]
* prkcaa (140377291): classical protein kinase C alpha type [K02677; EC 2.7.11.13]
* 140349218: GTPase HRas [K02833]
* sos2 (140371039): son of sevenless [K03099]
* tnfa (140361910): tumor necrosis factor superfamily, member 2 [K03156]
* tnfrsf1a (140373829): tumor necrosis factor receptor superfamily member 1A [K03158]
* tradd (140381445): tumor necrosis factor receptor type 1-associated DEATH domain protein [K03171]
* traf2a (140347353): TNF receptor-associated factor 2 [K03173; EC 2.3.2.27]
* traf2b (140366901): TNF receptor-associated factor 2 [K03173; EC 2.3.2.27]
* 140367774: TNF receptor-associated factor 2 [K03173; EC 2.3.2.27]
* traf6 (140381357): TNF receptor-associated factor 6 [K03175; EC 2.3.2.27]
* ntrk1 (140373823): neurotrophic tyrosine kinase receptor type 1 [K03176; EC 2.7.10.1]
* 140359361: heat shock 70 kDa protein 1-like [K03283]
* 140359362: heat shock 70 kDa protein 1-like [K03283]
* 140359366: heat shock 70 kDa protein 1-like [K03283]
* cacna1aa (140357915): voltage-dependent calcium channel P/Q type alpha-1A [K04344]
* cacna1ab (140378250): voltage-dependent calcium channel P/Q type alpha-1A [K04344]
* prkacba (140353746): protein kinase A [K04345; EC 2.7.11.11]
* prkacbb (140356572): protein kinase A [K04345; EC 2.7.11.11]
* 140358389: protein kinase A [K04345; EC 2.7.11.11]
* 140377229: protein kinase A [K04345; EC 2.7.11.11]
* gna12a (140377345): guanine nucleotide-binding protein subunit alpha-12 [K04346]
* gng12b (140353747): guanine nucleotide-binding protein G(I)/G(S)/G(O) subunit gamma-12 [K04347]
* gng12a (140356681): guanine nucleotide-binding protein G(I)/G(S)/G(O) subunit gamma-12 [K04347]
* 140357705: guanine nucleotide-binding protein G(I)/G(S)/G(O) subunit gamma-12 [K04347]
* rasgrf1 (140381452): Ras-specific guanine nucleotide-releasing factor 1 [K04349]
* rasgrp4 (140366220): RAS guanyl-releasing protein 1 [K04350]
* 140370376: RAS guanyl-releasing protein 1 [K04350]
* 140347503: Ras GTPase-activating protein 1 [K04352]
* rap1aa (140362927): Ras-related protein Rap-1A [K04353]
* 140365979: Ras-related protein Rap-1A [K04353]
* bdnf (140381051): brain-derived neurotrophic factor [K04355]
* ntf3 (140368068): neurotrophin 3 [K04356]
* egf (140349006): epidermal growth factor [K04357]
* 140346556: fibroblast growth factor [K04358]
* fgf17 (140346804): fibroblast growth factor [K04358]
* fgf5 (140347009): fibroblast growth factor [K04358]
* fgf20b (140347467): fibroblast growth factor [K04358]
* 140348501: fibroblast growth factor [K04358]
* fgf24 (140348817): fibroblast growth factor [K04358]
* 140349066: fibroblast growth factor [K04358]
* 140351329: fibroblast growth factor [K04358]
* fgf16 (140353848): fibroblast growth factor [K04358]
* fgf22 (140354226): fibroblast growth factor [K04358]
* fgf18a (140354585): fibroblast growth factor [K04358]
* fgf9 (140359138): fibroblast growth factor [K04358]
* fgf6b (140368198): fibroblast growth factor [K04358]
* fgf10a (140368364): fibroblast growth factor [K04358]
* 140377205: fibroblast growth factor [K04358]
* fgf8b (140378060): fibroblast growth factor [K04358]
* fgf7 (140381126): fibroblast growth factor [K04358]
* fgf4 (140381162): fibroblast growth factor [K04358]
* fgf3 (140381171): fibroblast growth factor [K04358]
* pdgfab (140358473): platelet-derived growth factor subunit A [K04359]
* ntrk2a (140346846): neurotrophic tyrosine kinase receptor type 2 [K04360; EC 2.7.10.1]
* ntrk2b (140367934): neurotrophic tyrosine kinase receptor type 2 [K04360; EC 2.7.10.1]
* egfra (140356128): epidermal growth factor receptor [K04361; EC 2.7.10.1]
* 140364910: epidermal growth factor receptor [K04361; EC 2.7.10.1]
* fgfr1a (140346429): fibroblast growth factor receptor 1 [K04362; EC 2.7.10.1]
* fgfr1b (140367632): fibroblast growth factor receptor 1 [K04362; EC 2.7.10.1]
* pdgfra (140353531): platelet-derived growth factor receptor alpha [K04363; EC 2.7.10.1]
* grb2b (140357897): growth factor receptor-bound protein 2 [K04364]
* 140377711: growth factor receptor-bound protein 2 [K04364]
* braf (140367048): B-Raf proto-oncogene serine/threonine-protein kinase [K04365; EC 2.7.11.1]
* raf1a (140362756): RAF proto-oncogene serine/threonine-protein kinase [K04366; EC 2.7.11.1]
* map2k1 (140348615): mitogen-activated protein kinase kinase 1 [K04368; EC 2.7.12.2]
* map2k2a (140353638): mitogen-activated protein kinase kinase 2 [K04369; EC 2.7.12.2]
* lamtor3 (140370169): ragulator complex protein LAMTOR3 [K04370]
* mapk1 (140346406): mitogen-activated protein kinase 1/3 [K04371; EC 2.7.11.24]
* mapk3 (140357957): mitogen-activated protein kinase 1/3 [K04371; EC 2.7.11.24]
* mknk1 (140353698): MAP kinase interacting serine/threonine kinase [K04372; EC 2.7.11.1]
* mknk2b (140354471): MAP kinase interacting serine/threonine kinase [K04372; EC 2.7.11.1]
* rps6kal (140354687): ribosomal protein S6 kinase alpha-1/2/3/6 [K04373; EC 2.7.11.1]
* 140364374: ribosomal protein S6 kinase alpha-1/2/3/6 [K04373; EC 2.7.11.1]
* rps6ka1 (140370230): ribosomal protein S6 kinase alpha-1/2/3/6 [K04373; EC 2.7.11.1]
* rps6ka2 (140380890): ribosomal protein S6 kinase alpha-1/2/3/6 [K04373; EC 2.7.11.1]
* atf4b (140358744): cyclic AMP-dependent transcription factor ATF-4 [K04374]
* atf4a (140377920): cyclic AMP-dependent transcription factor ATF-4 [K04374]
* elk1 (140363089): ETS domain-containing protein Elk-1 [K04375]
* elk4 (140365527): ETS domain-containing protein Elk-4 [K04376]
* myca (140364729): Myc proto-oncogene protein [K04377]
* mapta (140369490): (RefSeq) uncharacterized protein mapta isoform X1 [K04380]
* 140361635: stathmin-like [K04381]
* stmn1b (140374362): (RefSeq) stathmin 1b [K04381]
* il1rl2 (140359323): interleukin 1 receptor type I [K04386]
* tgfbr2l (140360013): TGF-beta receptor type-2 [K04388; EC 2.7.11.30]
* 140362045: TGF-beta receptor type-2 [K04388; EC 2.7.11.30]
* tgfbr2b (140374328): TGF-beta receptor type-2 [K04388; EC 2.7.11.30]
* cd40lg (140346987): tumor necrosis factor ligand superfamily member 6 [K04389]
* faslg (140353897): tumor necrosis factor ligand superfamily member 6 [K04389]
* fas (140351226): tumor necrosis factor receptor superfamily member 6 [K04390]
* rac1a (140369051): Ras-related C3 botulinum toxin substrate 1 [K04392]
* 140362844: cell division control protein 42 [K04393]
* cdc42 (140365302): cell division control protein 42 [K04393]
* cdc42l (140373876): cell division control protein 42 [K04393]
* gadd45ga (140346850): growth arrest and DNA-damage-inducible, gamma a [K04402]
* 140353915: growth arrest and DNA damage-inducible protein GADD45 alpha-like [K04402]
* 140356682: growth arrest and DNA damage-inducible protein GADD45 alpha-like [K04402]
* 140370831: growth arrest and DNA damage-inducible protein GADD45 beta-like [K04402]
* tab1 (140377231): TAK1-binding protein 1 [K04403]
* tab2 (140359169): TAK1-binding protein 2 [K04404]
* ecsit (140372068): evolutionarily conserved signaling intermediate in Toll pathway [K04405]
* 140351467: mitogen-activated protein kinase kinase kinase kinase 3 [K04406; EC 2.7.11.1]
* pak2b (140353533): p21-activated kinase 2 [K04410; EC 2.7.11.1]
* 140370410: p21-activated kinase 2 [K04410; EC 2.7.11.1]
* 140365379: serine/threonine kinase 4 [K04411]
* map4k2 (140371418): mitogen-activated protein kinase kinase kinase kinase 2 [K04414; EC 2.7.11.1]
* map3k9 (140370188): mitogen-activated protein kinase kinase kinase 9 [K04417; EC 2.7.11.25]
* map3k10 (140378110): mitogen-activated protein kinase kinase kinase 10 [K04418; EC 2.7.11.25]
* 140371792: mitogen-activated protein kinase kinase kinase 11 [K04419; EC 2.7.11.25]
* map3k2 (140349187): mitogen-activated protein kinase kinase kinase 2 [K04420; EC 2.7.11.25]
* map3k3 (140358250): mitogen-activated protein kinase kinase kinase 3 [K04421; EC 2.7.11.25]
* map3k22 (140364636): mitogen-activated protein kinase kinase kinase 3 [K04421; EC 2.7.11.25]
* map3k13 (140359338): mitogen-activated protein kinase kinase kinase 13 [K04422; EC 2.7.11.25]
* map3k20b (140356391): sterile alpha motif and leucine zipper containing kinase AZK [K04424; EC 2.7.11.25]
* map3k20a (140359505): sterile alpha motif and leucine zipper containing kinase AZK [K04424; EC 2.7.11.25]
* map3k5 (140359889): mitogen-activated protein kinase kinase kinase 5 [K04426; EC 2.7.11.25]
* 140374133: mitogen-activated protein kinase kinase kinase 5 [K04426; EC 2.7.11.25]
* map3k7 (140355566): mitogen-activated protein kinase kinase kinase 7 [K04427; EC 2.7.11.25]
* 140371108: mitogen-activated protein kinase kinase kinase 7 [K04427; EC 2.7.11.25]
* map3k4 (140351678): mitogen-activated protein kinase kinase kinase 4 [K04428; EC 2.7.11.25]
* taok3a (140346408): thousand and one amino acid protein kinase [K04429; EC 2.7.11.1]
* 140358136: thousand and one amino acid protein kinase [K04429; EC 2.7.11.1]
* 140360562: thousand and one amino acid protein kinase [K04429; EC 2.7.11.1]
* taok3b (140368431): thousand and one amino acid protein kinase [K04429; EC 2.7.11.1]
* taok2b (140369131): thousand and one amino acid protein kinase [K04429; EC 2.7.11.1]
* taok1a (140379895): thousand and one amino acid protein kinase [K04429; EC 2.7.11.1]
* map2k4a (140358036): mitogen-activated protein kinase kinase 4 [K04430; EC 2.7.12.2]
* map2k7 (140377152): mitogen-activated protein kinase kinase 7 [K04431; EC 2.7.12.2]
* map2k6 (140358426): mitogen-activated protein kinase kinase 6 [K04433; EC 2.7.12.2]
* 140379563: mitogen-activated protein kinase kinase 6 [K04433; EC 2.7.12.2]
* 140349375: mitogen-activated protein kinase 8 interacting protein 1 [K04434]
* mapk8ip1b (140381221): mitogen-activated protein kinase 8 interacting protein 1 [K04434]
* mapk8ip3 (140357963): mitogen-activated protein kinase 8 interacting protein 3 [K04436]
* flna (140363571): (RefSeq) filamin-A [K04437]
* 140361279: C-crk adapter molecule crk [K04438]
* crkl (140368290): C-crk adapter molecule crk [K04438]
* crk (140368592): C-crk adapter molecule crk [K04438]
* 140374750: arrestin red cell-like [K04439]
* mapk8a (140351310): mitogen-activated protein kinase 8/9/10 (c-Jun N-terminal kinase) [K04440; EC 2.7.11.24]
* mapk9 (140354191): mitogen-activated protein kinase 8/9/10 (c-Jun N-terminal kinase) [K04440; EC 2.7.11.24]
* mapk10 (140367962): mitogen-activated protein kinase 8/9/10 (c-Jun N-terminal kinase) [K04440; EC 2.7.11.24]
* mapk8b (140368576): mitogen-activated protein kinase 8/9/10 (c-Jun N-terminal kinase) [K04440; EC 2.7.11.24]
* mapk12a (140348937): p38 MAP kinase [K04441; EC 2.7.11.24]
* 140363161: p38 MAP kinase [K04441; EC 2.7.11.24]
* mapk13 (140363203): p38 MAP kinase [K04441; EC 2.7.11.24]
* mapk14a (140363492): p38 MAP kinase [K04441; EC 2.7.11.24]
* mapk11 (140368143): p38 MAP kinase [K04441; EC 2.7.11.24]
* mapk12b (140368144): p38 MAP kinase [K04441; EC 2.7.11.24]
* mapkapk5 (140346899): mitogen-activated protein kinase-activated protein kinase 5 [K04442; EC 2.7.11.1]
* 140365158: mitogen-activated protein kinase-activated protein kinase 2 [K04443; EC 2.7.11.1]
* mapkapk3 (140365523): mitogen-activated protein kinase-activated protein kinase 3 [K04444; EC 2.7.11.1]
* 140366052: mitogen-activated protein kinase-activated protein kinase 3 [K04444; EC 2.7.11.1]
* rps6ka5 (140370625): ribosomal protein S6 kinase alpha-5 [K04445; EC 2.7.11.1]
* nfatc1 (140362098): nuclear factor of activated T-cells, cytoplasmic 1 [K04446]
* 140373887: nuclear factor of activated T-cells, cytoplasmic 1 [K04446]
* jun (140354303): transcription factor AP-1 [K04448]
* 140356284: transcription factor AP-1 [K04448]
* 140353811: transcription factor JunD-like [K04449]
* 140356701: transcription factor JunD-like [K04449]
* atf2 (140359519): cyclic AMP-dependent transcription factor ATF-2 [K04450]
* tp53 (140371935): tumor protein p53 [K04451]
* ddit3 (140365344): DNA damage-inducible transcript 3 [K04452]
* max (140360420): Max protein [K04453]
* 140370392: Max protein [K04453]
* mef2cb (140346422): MADS-box transcription enhancer factor 2C [K04454]
* mef2ca (140367649): MADS-box transcription enhancer factor 2C [K04454]
* hspb1 (140361078): heat shock protein beta-1 [K04455]
* 140368429: heat shock protein beta-1 [K04455]
* akt3a (140350957): RAC serine/threonine-protein kinase [K04456; EC 2.7.11.1]
* 140361150: RAC serine/threonine-protein kinase [K04456; EC 2.7.11.1]
* 140367543: RAC serine/threonine-protein kinase [K04456; EC 2.7.11.1]
* akt1 (140371118): RAC serine/threonine-protein kinase [K04456; EC 2.7.11.1]
* akt3b (140377511): RAC serine/threonine-protein kinase [K04456; EC 2.7.11.1]
* ppm1nb (140360932): protein phosphatase 1A [K04457; EC 3.1.3.16]
* ppm1aa (140371061): protein phosphatase 1A [K04457; EC 3.1.3.16]
* ppm1na (140377965): protein phosphatase 1A [K04457; EC 3.1.3.16]
* ptprr (140367424): receptor-type tyrosine-protein phosphatase R [K04458; EC 3.1.3.48]
* dusp8a (140349165): dual specificity protein phosphatase [K04459; EC 3.1.3.16, 3.1.3.48]
* 140361353: dual specificity protein phosphatase [K04459; EC 3.1.3.16, 3.1.3.48]
* 140362769: dual specificity protein phosphatase [K04459; EC 3.1.3.16, 3.1.3.48]
* dusp16 (140367453): dual specificity protein phosphatase [K04459; EC 3.1.3.16, 3.1.3.48]
* dusp4 (140368274): dual specificity protein phosphatase [K04459; EC 3.1.3.16, 3.1.3.48]
* dusp5 (140377087): dual specificity protein phosphatase [K04459; EC 3.1.3.16, 3.1.3.48]
* ppp5c (140366082): serine/threonine-protein phosphatase 5 [K04460; EC 3.1.3.16]
* ppm1ba (140350889): protein phosphatase 1B [K04461; EC 3.1.3.16]
* ppm1bb (140369405): protein phosphatase 1B [K04461; EC 3.1.3.16]
* mecom (140374482): [histone H3]-lysine9 N-methyltransferase (ecotropic virus integration site 1 protein) [K04462; EC 2.1.1.367]
* map2k5 (140381748): mitogen-activated protein kinase kinase 5 [K04463; EC 2.7.12.2]
* mapk7 (140368890): mitogen-activated protein kinase 7 [K04464; EC 2.7.11.24]
* nr4a1 (140362932): nuclear receptor subfamily 4 group A member 1 [K04465]
* 140365934: nuclear receptor subfamily 4 group A member 1 [K04465]
* map3k14a (140358268): mitogen-activated protein kinase kinase kinase 14 [K04466; EC 2.7.11.25]
* map3k14b (140369202): mitogen-activated protein kinase kinase kinase 14 [K04466; EC 2.7.11.25]
* 140351091: inhibitor of nuclear factor kappa-B kinase subunit alpha-like [K04467; EC 2.7.11.10]
* 140351498: inhibitor of nuclear factor kappa-B kinase subunit alpha-like [K04467; EC 2.7.11.10]
* nlk1 (140358143): nemo like kinase [K04468; EC 2.7.11.24]
* nlk2 (140369234): nemo like kinase [K04468; EC 2.7.11.24]
* nfkb2 (140351386): nuclear factor of kappa light polypeptide gene enhancer in B-cells 2 [K04469]
* 140346383: interleukin 1 beta [K04519]
* 140360269: insulin [K04526]
* ins (140360319): insulin [K04526]
* insrb (140353993): insulin receptor [K04527; EC 2.7.10.1]
* insra (140356064): insulin receptor [K04527; EC 2.7.10.1]
* tgfbr1b (140364777): TGF-beta receptor type-1 [K04674; EC 2.7.11.30]
* 140372023: interleukin 1 receptor accessory protein [K04723]
* myd88 (140364638): myeloid differentiation primary response protein MyD88 [K04729]
* irak1 (140363080): interleukin-1 receptor-associated kinase 1 [K04730; EC 2.7.11.1]
* irak4 (140349436): interleukin-1 receptor-associated kinase 4 [K04733; EC 2.7.11.1]
* rela (140371712): transcription factor p65 [K04735]
* cacna1ba (140346525): voltage-dependent calcium channel N type alpha-1B [K04849]
* 140366953: voltage-dependent calcium channel N type alpha-1B [K04849]
* cacna1c (140368239): voltage-dependent calcium channel L type alpha-1C [K04850]
* cacna1db (140362979): voltage-dependent calcium channel L type alpha-1D [K04851]
* cacna1da (140365786): voltage-dependent calcium channel L type alpha-1D [K04851]
* cacna1ea (140353588): voltage-dependent calcium channel R type alpha-1E [K04852]
* 140356588: voltage-dependent calcium channel R type alpha-1E [K04852]
* 140362574: voltage-dependent calcium channel L type alpha-1F [K04853]
* cacna1fb (140363085): voltage-dependent calcium channel L type alpha-1F [K04853]
* cacna1g (140368578): voltage-dependent calcium channel T type alpha-1G [K04854]
* cacna1ha (140357924): voltage-dependent calcium channel T type alpha-1H [K04855]
* cacna1ia (140357909): voltage-dependent calcium channel T type alpha-1I [K04856]
* 140377342: voltage-dependent calcium channel T type alpha-1I [K04856]
* 140363429: voltage-dependent calcium channel L type alpha-1S [K04857]
* 140348520: voltage-dependent calcium channel alpha-2/delta-1 [K04858]
* cacna2d1a (140368163): voltage-dependent calcium channel alpha-2/delta-1 [K04858]
* 140365814: voltage-dependent calcium channel alpha-2/delta-2 [K04859]
* cacna2d2a (140365916): voltage-dependent calcium channel alpha-2/delta-2 [K04859]
* cacna2d3a (140363331): voltage-dependent calcium channel alpha-2/delta-3 [K04860]
* 140365785: voltage-dependent calcium channel alpha-2/delta-3 [K04860]
* 140348660: voltage-dependent calcium channel alpha-2/delta-4 [K04861]
* cacna2d4a (140368240): voltage-dependent calcium channel alpha-2/delta-4 [K04861]
* cacnb1 (140358213): voltage-dependent calcium channel beta-1 [K04862]
* cacnb2a (140364694): voltage-dependent calcium channel beta-2 [K04863]
* cacng2a (140358761): voltage-dependent calcium channel gamma-2 [K04867]
* cacng3b (140357993): voltage-dependent calcium channel gamma-3 [K04868]
* cacng3a (140378028): voltage-dependent calcium channel gamma-3 [K04868]
* 140377476: voltage-dependent calcium channel gamma-4 subunit-like isoform X1 [K04869]
* cacng5b (140357693): voltage-dependent calcium channel gamma-5 [K04870]
* 140378122: voltage-dependent calcium channel gamma-5 [K04870]
* 140362187: voltage-dependent calcium channel gamma-6 [K04871]
* cacng6b (140373704): voltage-dependent calcium channel gamma-6 [K04871]
* cacng7a (140361493): voltage-dependent calcium channel gamma-7 [K04872]
* cacng7b (140373703): voltage-dependent calcium channel gamma-7 [K04872]
* cacng8a (140362186): voltage-dependent calcium channel gamma-8 [K04873]
* cacng8b (140373701): voltage-dependent calcium channel gamma-8 [K04873]
* erbb2 (140368575): receptor tyrosine-protein kinase erbB-2 [K05083; EC 2.7.10.1]
* erbb3b (140363403): receptor tyrosine-protein kinase erbB-3 [K05084; EC 2.7.10.1]
* erbb3a (140366068): receptor tyrosine-protein kinase erbB-3 [K05084; EC 2.7.10.1]
* igf1rb (140381418): insulin-like growth factor 1 receptor [K05087; EC 2.7.10.1]
* pdgfrb (140354475): platelet-derived growth factor receptor beta [K05089; EC 2.7.10.1]
* 140355543: platelet-derived growth factor receptor beta [K05089; EC 2.7.10.1]
* 140354467: macrophage colony-stimulating factor 1 receptor [K05090; EC 2.7.10.1]
* kita (140353599): proto-oncogene tyrosine-protein kinase Kit [K05091; EC 2.7.10.1]
* kitb (140377561): proto-oncogene tyrosine-protein kinase Kit [K05091; EC 2.7.10.1]
* flt3 (140364591): fms-related tyrosine kinase 3 [K05092; EC 2.7.10.1]
* fgfr2 (140351274): fibroblast growth factor receptor 2 [K05093; EC 2.7.10.1]
* 140370130: fibroblast growth factor receptor 2 [K05093; EC 2.7.10.1]
* fgfr3 (140370270): fibroblast growth factor receptor 3 [K05094; EC 2.7.10.1]
* fgfr4 (140360680): fibroblast growth factor receptor 4 [K05095; EC 2.7.10.1]
* kdrl (140351323): FMS-like tyrosine kinase 1 [K05096; EC 2.7.10.1]
* flt1 (140364589): FMS-like tyrosine kinase 1 [K05096; EC 2.7.10.1]
* flt4 (140353384): FMS-like tyrosine kinase 4 [K05097; EC 2.7.10.1]
* kdr (140353663): kinase insert domain protein receptor [K05098; EC 2.7.10.1]
* met (140349302): proto-oncogene tyrosine-protein kinase Met [K05099; EC 2.7.10.1]
* epha2b (140363120): Eph receptor A2 [K05103; EC 2.7.10.1]
* epha2a (140365898): Eph receptor A2 [K05103; EC 2.7.10.1]
* ret (140350982): proto-oncogene tyrosine-protein kinase Ret [K05126; EC 2.7.10.1]
* vegfba (140351672): vascular endothelial growth factor A [K05448]
* vegfab (140356394): vascular endothelial growth factor A [K05448]
* vegfaa (140374483): vascular endothelial growth factor A [K05448]
* 140362683: vascular endothelial growth factor C/D [K05449]
* vegfc (140378129): vascular endothelial growth factor C/D [K05449]
* vegfd (140381073): vascular endothelial growth factor C/D [K05449]
* pdgfc (140348639): platelet derived growth factor C/D [K05450]
* pdgfd (140375555): platelet derived growth factor C/D [K05450]
* 140346844: glial cell derived neurotrophic factor [K05452]
* gdnfa (140368447): glial cell derived neurotrophic factor [K05452]
* igf1 (140367407): insulin-like growth factor 1 [K05459]
* hgfb (140349386): hepatocyte growth factor [K05460]
* hgfa (140367328): hepatocyte growth factor [K05460]
* kitlga (140349275): KIT ligand [K05461]
* 140368055: KIT ligand [K05461]
* efna5b (140346458): ephrin-A [K05462]
* efna3a (140361453): ephrin-A [K05462]
* 140362014: ephrin-A [K05462]
* 140367336: ephrin-A [K05462]
* efna2a (140370923): ephrin-A [K05462]
* 140374565: ephrin-A [K05462]
* efna1b (140374679): ephrin-A [K05462]
* angpt1 (140362130): angiopoietin 1 [K05465]
* angpt4 (140365378): angiopoietin 1 [K05465]
* angpt2a (140351264): angiopoietin 2 [K05466]
* 140351289: calcineurin subunit B type 1 [K06268]
* ikbkb (140346896): inhibitor of nuclear factor kappa-B kinase subunit beta [K07209; EC 2.7.11.10]
* kras (140348648): GTPase KRas [K07827]
* 140357978: GTPase KRas [K07827]
* rras2 (140381708): Ras-related protein R-Ras2 [K07830]
* 140348337: Ras-related protein M-Ras [K07831]
* 140367405: Ras-related protein Rap-1B [K07836]
* 140378274: Ras-related C3 botulinum toxin substrate 2 [K07860]
* rac3b (140369120): Ras-related C3 botulinum toxin substrate 3 [K07861]
* rapgef2b (140348682): Rap guanine nucleotide exchange factor 2 [K08018]
* nf1a (140369153): neurofibromin 1 [K08052]
* rasa2 (140374989): Ras GTPase-activating protein 2 [K08053]
* tgfa (140365757): transforming growth factor, alpha [K08774]
* araf (140346526): A-Raf proto-oncogene serine/threonine-protein kinase [K08845; EC 2.7.11.1]
* 140347179: epiregulin [K09784]
* rasgrf2b (140346531): Ras-specific guanine nucleotide-releasing factor 2 [K12326]
* rasgrf2a (140367697): Ras-specific guanine nucleotide-releasing factor 2 [K12326]
* 140371760: RAS guanyl-releasing protein 2 [K12361]
* rasgrp3 (140350828): RAS guanyl-releasing protein 3 [K12362]
* tgfb1a (140366091): transforming growth factor beta-1 [K13375]
* tgfb5 (140351744): transforming growth factor beta-2 [K13376]
* tgfb2 (140374475): transforming growth factor beta-2 [K13376]
* 140357448: transforming growth factor beta-3 [K13377]
* tgfb3 (140370789): transforming growth factor beta-3 [K13377]
* igf2b (140349292): insulin-like growth factor 2 [K13769]
* 140345269: cytosolic phospholipase A2 beta-like [K16342; EC 3.1.1.4]
* 140345285: cytosolic phospholipase A2 beta-like [K16342; EC 3.1.1.4]
* pla2g4ab (140354154): cytosolic phospholipase A2 [K16342; EC 3.1.1.4]
* 140357877: cytosolic phospholipase A2 gamma-like [K16342; EC 3.1.1.4]
* rps6ka4 (140361017): ribosomal protein S6 kinase alpha-4 [K16510; EC 2.7.11.1]
* pgfb (140370564): placenta growth factor [K16859]
* nfatc3b (140348582): nuclear factor of activated T-cells, cytoplasmic 3 [K17333]
* nfatc3a (140381453): nuclear factor of activated T-cells, cytoplasmic 3 [K17333]
* map3k21 (140350783): mitogen-activated protein kinase kinase kinase MLK4 [K17534; EC 2.7.11.25]
* 140358603: dual specificity protein phosphatase 3 [K17614; EC 3.1.3.16, 3.1.3.48]
* dusp3a (140369561): dual specificity protein phosphatase 3 [K17614; EC 3.1.3.16, 3.1.3.48]
* ptpn5 (140348689): tyrosine-protein phosphatase non-receptor type 5 [K18018; EC 3.1.3.48]
* 140363103: tyrosine-protein phosphatase non-receptor type 7 [K18019; EC 3.1.3.48]
* fgf1a (140347138): fibroblast growth factor 1 [K18496]
* 140360212: fibroblast growth factor 1 [K18496]
* fgf2 (140348891): fibroblast growth factor 2 [K18497]
* prkcbb (140357992): classical protein kinase C beta type [K19662; EC 2.7.11.13]
* 140377102: classical protein kinase C beta type [K19662; EC 2.7.11.13]
* prkcg (140373693): classical protein kinase C gamma type [K19663; EC 2.7.11.13]
* dusp10 (140360596): dual specificity protein phosphatase 10 [K20216; EC 3.1.3.16, 3.1.3.48]
* dusp1 (140353494): dual specificity protein phosphatase 1 [K21278; EC 3.1.3.16, 3.1.3.48]
* dusp6 (140349267): dual specificity protein phosphatase 6 [K21946; EC 3.1.3.16, 3.1.3.48]
* 140349426: fibroblast growth factor 23 [K22428]
* fgf23 (140368197): fibroblast growth factor 23 [K22428]
* fgf21 (140369161): fibroblast growth factor 21 [K22429]
* fgf19 (140381668): fibroblast growth factor 19 [K22603]
* 140356042: neurturin [K25414]
* artnb (140355782): artemin [K25415]
